Citrate cycle (TCA cycle) - Shewanella halotolerans
KEGG pathway shao00020
Organism: Shewanella halotolerans (Prokaryotes > Bacteria > other Gammaproteobacteria > Shewanella)
Projected from a reference pathway through KEGG orthologs, so not all of it need apply to this organism.
Only part of this genome's gene assignments is listed here.
Class: Metabolism > Carbohydrate metabolism

[Citrate cycle (TCA cycle, Krebs cycle) (module M00009, complete in this genome)]
(1) Acetyl-CoA + Oxaloacetate <=> Citrate. Citrate + CoA <=> Acetyl-CoA + H2O + Oxaloacetate (R00351, EC 2.3.3.1, 2.3.3.5). Catalysed by citrate synthase: K0H81_11595; 2-methylcitrate synthase: prpC (K0H81_10660).
(2) Citrate <=> Isocitrate. Citrate <=> cis-Aconitate + H2O (R01325, EC 4.2.1.3). Catalysed by aconitate hydratase 2 / 2-methylisocitrate dehydratase: acnB (K0H81_17820). Then: Isocitrate <=> cis-Aconitate + H2O (R01900, EC 4.2.1.3). Catalysed by aconitate hydratase 2 / 2-methylisocitrate dehydratase: acnB. Alternatively: Citrate <=> Isocitrate (R01324, EC 4.2.1.3). Catalysed by aconitate hydratase 2 / 2-methylisocitrate dehydratase: acnB.
(3) Isocitrate => 2-Oxoglutarate. Isocitrate + NADP+ <=> Oxalosuccinate + NADPH + H+ (R01899, EC 1.1.1.42). Catalysed by isocitrate dehydrogenase: K0H81_12035. Then: Oxalosuccinate <=> 2-Oxoglutarate + CO2 (R00268, EC 1.1.1.42). Catalysed by isocitrate dehydrogenase: K0H81_12035. Alternatively: Isocitrate + NADP+ <=> 2-Oxoglutarate + CO2 + NADPH + H+ (R00267, EC 1.1.1.42). Catalysed by isocitrate dehydrogenase: K0H81_12035. Alternatively: Isocitrate + NAD+ <=> 2-Oxoglutarate + CO2 + NADH + H+ (R00709, EC 1.1.1.41). Catalysed by isocitrate dehydrogenase (NAD+): K0H81_05885.
(4) 2-Oxoglutarate + Enzyme N6-(lipoyl)lysine => [Dihydrolipoyllysine-residue succinyltransferase] S-succinyldihydrolipoyllysine. 2-Oxoglutarate + Thiamin diphosphate <=> 3-Carboxy-1-hydroxypropyl-ThPP + CO2 (R00621, EC 1.2.4.2). Catalysed by 2-oxoglutarate dehydrogenase E1 component: sucA (K0H81_11570). Then: 3-Carboxy-1-hydroxypropyl-ThPP + Enzyme N6-(lipoyl)lysine <=> [Dihydrolipoyllysine-residue succinyltransferase] S-succinyldihydrolipoyllysine + Thiamin diphosphate (R03316, EC 1.2.4.2). Catalysed by 2-oxoglutarate dehydrogenase E1 component: sucA. Alternatively: 2-Oxoglutarate + Enzyme N6-(lipoyl)lysine <=> [Dihydrolipoyllysine-residue succinyltransferase] S-succinyldihydrolipoyllysine + CO2 (R01700, EC 1.2.4.2). Catalysed by 2-oxoglutarate dehydrogenase E1 component: sucA.
(5) [Dihydrolipoyllysine-residue succinyltransferase] S-succinyldihydrolipoyllysine <=> Succinyl-CoA + Enzyme N6-(dihydrolipoyl)lysine. Succinyl-CoA + Enzyme N6-(dihydrolipoyl)lysine <=> CoA + [Dihydrolipoyllysine-residue succinyltransferase] S-succinyldihydrolipoyllysine (R02570, EC 2.3.1.61). Catalysed by 2-oxoglutarate dehydrogenase E2 component (dihydrolipoamide succinyltransferase): odhB (K0H81_11565).
(6) Enzyme N6-(dihydrolipoyl)lysine <=> Enzyme N6-(lipoyl)lysine. Enzyme N6-(dihydrolipoyl)lysine + NAD+ <=> Enzyme N6-(lipoyl)lysine + NADH + H+ (R07618, EC 1.8.1.4). Catalysed by dihydrolipoyl dehydrogenase: lpdA (K0H81_17845).
(7) Succinyl-CoA <=> Succinate. ATP + Succinate + CoA <=> ADP + Orthophosphate + Succinyl-CoA (R00405, EC 6.2.1.5). Catalysed by succinyl-CoA synthetase alpha subunit: sucD (K0H81_11555); succinyl-CoA synthetase beta subunit: sucC (K0H81_11560).
(8) Succinate <=> Fumarate. Quinone + Succinate <=> Hydroquinone + Fumarate (R02164, EC 1.3.5.1). Catalysed by succinate dehydrogenase flavoprotein subunit: K0H81_01745; succinate dehydrogenase flavoprotein subunit: sdhA (K0H81_11580); succinate dehydrogenase iron-sulfur subunit: K0H81_11575; succinate dehydrogenase cytochrome b subunit: sdhC (K0H81_11590); succinate dehydrogenase membrane anchor subunit: sdhD (K0H81_11585); succinate dehydrogenase iron-sulfur subunit: K0H81_01750; succinate dehydrogenase subunit C: K0H81_01735.
(9) Fumarate <=> (S)-Malate. (S)-Malate <=> Fumarate + H2O (R01082, EC 4.2.1.2). Catalysed by fumarate hydratase, class I: K0H81_10215; fumarate hydratase, class II: K0H81_00330.
(10) (S)-Malate <=> Oxaloacetate. (S)-Malate + NAD+ <=> Oxaloacetate + NADH + H+ (R00342, EC 1.1.1.37). Catalysed by malate dehydrogenase: mdh (K0H81_15740).

[Pyruvate oxidation, pyruvate => acetyl-CoA (module M00307, complete in this genome)]
(1) Pyruvate + Thiamin diphosphate => 2-(alpha-Hydroxyethyl)thiamine diphosphate. Pyruvate + Thiamin diphosphate <=> 2-(alpha-Hydroxyethyl)thiamine diphosphate + CO2 (R00014, EC 1.2.4.1). Catalysed by pyruvate dehydrogenase E1 component: aceE (K0H81_17855).
(2) 2-(alpha-Hydroxyethyl)thiamine diphosphate + Enzyme N6-(lipoyl)lysine <=> [Dihydrolipoyllysine-residue acetyltransferase] S-acetyldihydrolipoyllysine + Thiamin diphosphate (R03270, EC 1.2.4.1). Catalysed by pyruvate dehydrogenase E1 component: aceE.
(3) [Dihydrolipoyllysine-residue acetyltransferase] S-acetyldihydrolipoyllysine <=> Acetyl-CoA + Enzyme N6-(dihydrolipoyl)lysine. Acetyl-CoA + Enzyme N6-(dihydrolipoyl)lysine <=> CoA + [Dihydrolipoyllysine-residue acetyltransferase] S-acetyldihydrolipoyllysine (R02569, EC 2.3.1.12). Catalysed by pyruvate dehydrogenase E2 component (dihydrolipoyllysine-residue acetyltransferase): aceF (K0H81_17850).
  Alternative to steps 1-3: Pyruvate => Acetyl-CoA. Pyruvate + CoA + NAD+ <=> Acetyl-CoA + CO2 + NADH + H+ (R00209, EC 1.2.1.104). Catalysed by pyruvate dehydrogenase E1 component: aceE; dihydrolipoyl dehydrogenase: lpdA; pyruvate dehydrogenase E2 component (dihydrolipoyllysine-residue acetyltransferase): aceF.
(4) Enzyme N6-(dihydrolipoyl)lysine <=> Enzyme N6-(lipoyl)lysine. Reaction R07618 (lpdA), as in step 6 of module M00009.

[Further reactions]
  Oxaloacetate => Phosphoenolpyruvate. ATP + Oxaloacetate <=> ADP + Phosphoenolpyruvate + CO2 (R00341, EC 4.1.1.49). Catalysed by phosphoenolpyruvate carboxykinase (ATP): K0H81_19055.
  Fumarate <=> Succinate. Succinate + 2 Ferricytochrome c <=> Fumarate + 2 Ferrocytochrome c (R13137, EC 1.3.2.4). Catalysed by fumarate reductase (cytochrome): K0H81_16235.

[Modules complete in this genome]
  Citrate cycle, first carbon oxidation, oxaloacetate => 2-oxoglutarate (M00010)
  Citrate cycle, second carbon oxidation, 2-oxoglutarate => oxaloacetate (M00011)
  Gluconeogenesis, oxaloacetate => fructose-6P (M00003)
  Citrate cycle (TCA cycle, Krebs cycle) (M00009)
  Pyruvate oxidation, pyruvate => acetyl-CoA (M00307)
  Methylcitrate cycle (M00982)
